5-phospho-alpha-D-ribose 1-diphosphate biosynthesis in Kolteria novifilia

Class: Metabolic intermediate biosynthesis. Proteins placed by automatic annotation (unreviewed entries).

Sub-pathway: 5-phospho-alpha-D-ribose 1-diphosphate from D-ribose 5-phosphate (route I)
Step 1 of 1: ribose-phosphate diphosphokinase (EC 2.7.6.1). Genes: prs (Pan216_34290, A0A518B6J9)
  D-ribose 5-phosphate + ATP = 5-phospho-alpha-D-ribose 1-diphosphate + AMP + H(+) [RHEA:15609]
